One subsystem of EMBL GEMs Psychrobacter pacificensis DSM 23406, a genome-scale metabolic model of Psychrobacter pacificensis DSM 23406: 12 reactions and 17 genes.
The model file names no subsystems; reactions are grouped by the subsystem or pathway that their identifiers have in BiGG, VMH, KEGG or MetaCyc, so a group may be only a fragment of its pathway.

reaction | equation | compartment | EC | gene rule | PMID
Oxoglutarate dehydrogenase (dihydrolipoamide S-succinyltransferase) | CoA + S Succinyldihydrolipoamide => Succinyl-CoA + Dihydrolipoamide | cytosol | 2.3.1.61 | WP_093069779.1 | -
Succinyl-CoA synthetase (ADP-forming) | ATP + CoA + Succinate <=> ADP + Phosphate + Succinyl-CoA | cytosol | 6.2.1.5 | WP_093069784.1 and sucD [WP_093069786_1] | -
Fumarase | Fumarate + H2O <=> L-Malate | cytosol | 4.2.1.2 | WP_093070490.1 | -
Malate dehydrogenase | L-Malate + NAD+ <=> H+ + NADH + Oxaloacetate | cytosol | 1.1.1.37 | WP_058025050.1 | -
Citrate synthase | Acetyl-CoA + H2O + Oxaloacetate => Citrate + CoA + H+ | cytosol | 2.3.3.3 | gltA [WP_071002573_1] | -
Aconitase | Citrate <=> Isocitrate | cytosol | 4.2.1.3 | WP_093068028.1 or WP_093070115.1 | -
Aconitase (half-reaction B, Isocitrate hydro-lyase) | Cis-Aconitate + H2O <=> Isocitrate | cytosol | 4.2.1.3 | WP_093068028.1 or WP_093070115.1 | -
Isocitrate dehydrogenase (NADP) | Isocitrate + NADP+ <=> 2-Oxoglutarate + CO2 + NADPH | cytosol | 1.1.1.42 | WP_071002348.1 or WP_071002349.1 | -
2-Oxogluterate dehydrogenase | 2-Oxoglutarate + CoA + NAD+ => CO2 + NADH + Succinyl-CoA | cytosol | 2.3.1.61 | WP_093069777.1 and WP_093069779.1 and WP_093069782.1 | -
Aconitase (half-reaction A, Citrate hydro-lyase) | Citrate <=> Cis-Aconitate + H2O | cytosol | 4.2.1.3 | WP_093068028.1 or WP_093070115.1 | -
Citrate lyase | Citrate => Acetate + Oxaloacetate | cytosol | 4.1.3.6 | WP_093068275.1 | -
Succinate dehydrogenase | FADH2 + Fumarate => FAD + Succinate | cytosol | 1.3.5.1 | GYK50_RS12145 [WP_058023969_1] and sdhA [WP_071002571_1] and WP_093069774.1 and WP_093069857.1 | -

Genes: WP_093068028.1, WP_093070115.1, WP_093069779.1, WP_093069777.1, WP_093069782.1, WP_093068275.1, gltA, WP_093070490.1, WP_071002348.1, WP_071002349.1, WP_058025050.1, GYK50_RS12145, sdhA, WP_093069774.1, WP_093069857.1, WP_093069784.1, sucD

Subsystem: Citric Acid Cycle